Organism: Sulfidibacter corallicola. Proteins placed by automatic annotation (unreviewed entries).

Sub-pathway: L-valine from pyruvate
Step 1 of 4: acetolactate synthase (EC 2.2.1.6). Genes: J3U87_07535 (A0A8A4TTC3)
  2 pyruvate + H(+) = (2S)-2-acetolactate + CO2 [RHEA:25249]
Step 2 of 4: ketol-acid reductoisomerase (NADP(+)) (EC 1.1.1.86); ketol-acid reductoisomerase [NAD(P)(+)] (EC 1.1.1.383). Genes: ilvC (J3U87_07530, A0A8A4TRY5)
  (2R)-2,3-dihydroxy-3-methylbutanoate + NADP(+) = (2S)-2-acetolactate + NADPH + H(+) [RHEA:22068]
  (2R,3R)-2,3-dihydroxy-3-methylpentanoate + NADP(+) = (S)-2-ethyl-2-hydroxy-3-oxobutanoate + NADPH + H(+) [RHEA:13493]
Step 3 of 4: dihydroxy-acid dehydratase (EC 4.2.1.9). Genes: ilvD (J3U87_07525, A0A8A4TQR0)
  (2R,3R)-2,3-dihydroxy-3-methylpentanoate = (S)-3-methyl-2-oxopentanoate + H2O [RHEA:27694]
  (2R)-2,3-dihydroxy-3-methylbutanoate = 3-methyl-2-oxobutanoate + H2O [RHEA:24809]
Step 4 of 4: branched-chain-amino-acid transaminase (EC 2.6.1.42). Genes: J3U87_12665 (A0A8A4TUV8)
  L-valine + 2-oxoglutarate = 3-methyl-2-oxobutanoate + L-glutamate [RHEA:24813]
  L-isoleucine + 2-oxoglutarate = (S)-3-methyl-2-oxopentanoate + L-glutamate [RHEA:24801]
  L-leucine + 2-oxoglutarate = 4-methyl-2-oxopentanoate + L-glutamate [RHEA:18321]

Pathway: L-valine biosynthesis (amino-acid biosynthesis) in Sulfidibacter corallicola.
